Glutathione metabolism - Encephalitozoon intestinalis
KEGG pathway ein00480
Organism: Encephalitozoon intestinalis (Eukaryotes > Fungi > Fungi incertae sedis > Microsporidia)
Genes are placed on KEGG's reference pathway by orthology. The organism may not use every step.
Only part of this genome's gene assignments is listed here.
Class: Metabolism > Metabolism of other amino acids

Reactions
  NADP+ => NADPH. beta-D-Glucose 6-phosphate + NADP+ <=> D-Glucono-1,5-lactone 6-phosphate + NADPH + H+ (R02736, EC 1.1.1.363, 1.1.1.49). Catalysed by glucose-6-phosphate 1-dehydrogenase: Eint_081800.
